Fructose and mannose metabolism in Mucilaginibacter pineti 47C3B
Subsystem of EMBL GEMs Mucilaginibacter pineti 47C3B, a genome-scale metabolic model of Mucilaginibacter pineti 47C3B. It holds 3 reactions and 5 genes.
The model file names no subsystems; reactions are grouped by the subsystem or pathway that their identifiers have in BiGG, VMH, KEGG or MetaCyc, so a group may be only a fragment of its pathway.

reaction | equation | compartment | EC | gene rule | PMID
Mannose 1 phosphate guanylyltransferase | GTP + H+ + D-Mannose 1-phosphate -> GDP-D-mannose + Diphosphate | cytosol | 2.7.7.13 | WP_091148313.1 | -
L-rhamnose transport via proton symport | H+ [extracellular space] + L-Rhamnose [extracellular space] -> H+ [cytosol] + L-Rhamnose [cytosol] | several | - | WP_091153579.1 | -
D sorbitol dehydrogenase  D fructose producing | NAD+ + D-Sorbitol -> D-Fructose + H+ + NADH | cytosol | 1.1.1.15 | WP_091149556.1 or WP_091156279.1 or WP_091156282.1 | -